Phosphatidylinositol phosphate biosynthesis in Micromonospora parathelypteridis

Class: Phospholipid metabolism. Proteins placed by automatic annotation (unreviewed entries).

Member. Genes: HNR20_004900 (A0A840VUK8)
  1,2-di-(9Z-octadecenoyl)-sn-glycero-3-cytidine-5'-diphosphate + 1D-myo-inositol 3-phosphate = 1,2-di-(9Z-octadecenoyl)-sn-glycero-3-phospho-(1D-myo-inositol-3-phosphate) + CMP + H(+) [RHEA:61216]
  a CDP-1,2-diacyl-sn-glycerol + 1D-myo-inositol 3-phosphate = a 1,2-diacyl-sn-glycero-3-phospho-(1D-myo-inositol-3-phosphate) + CMP + H(+) [RHEA:60504]
